A KEGG organism pathway
Organism: Pseudomonas nunensis (Prokaryotes > Bacteria > other Gammaproteobacteria > Pseudomonas)
Derived from the reference map by orthology, which does not show that the pathway is active here.
Only part of this genome's gene assignments is listed here.

Reaction sequence 1:
Step 1: Malonyl-[acyl-carrier protein] => Malonyl-[acp] methyl ester. S-Adenosyl-L-methionine + Malonyl-[acyl-carrier protein] <=> S-Adenosyl-L-homocysteine + Malonyl-[acp] methyl ester (R09543, EC 2.1.1.197). Catalysed by malonyl-CoA O-methyltransferase: bioC (NK667_30220).
Step 2: Malonyl-[acp] methyl ester => 3-Ketoglutaryl-[acp] methyl ester. Malonyl-[acp] methyl ester + Malonyl-[acyl-carrier protein] <=> 3-Ketoglutaryl-[acp] methyl ester + CO2 + Acyl-carrier protein (R10115, EC 2.3.1.41). Catalysed by 3-oxoacyl-[acyl-carrier-protein] synthase I: fabB (NK667_03265), NK667_25040.
Step 3: 3-Ketoglutaryl-[acp] methyl ester => 3-Hydroxyglutaryl-[acp] methyl ester. 3-Ketoglutaryl-[acp] methyl ester + NADPH + H+ <=> 3-Hydroxyglutaryl-[acp] methyl ester + NADP+ (R10116, EC 1.1.1.100). Catalysed by 3-oxoacyl-[acyl-carrier protein] reductase: NK667_01730.
Step 4: 3-Hydroxyglutaryl-[acp] methyl ester => Enoylglutaryl-[acp] methyl ester. 3-Hydroxyglutaryl-[acp] methyl ester <=> Enoylglutaryl-[acp] methyl ester + H2O (R10117, EC 4.2.1.59). Catalysed by 3-hydroxyacyl-[acyl-carrier-protein] dehydratase: fabZ (NK667_21575).
Step 5: Enoylglutaryl-[acp] methyl ester => Glutaryl-[acp] methyl ester. Enoylglutaryl-[acp] methyl ester + NADPH + H+ <=> Glutaryl-[acp] methyl ester + NADP+ (R10118, EC 1.3.1.10). Catalysed by enoyl-[acyl-carrier protein] reductase I: fabI (NK667_13685).
Step 6: Glutaryl-[acp] methyl ester => 3-Ketopimeloyl-[acp] methyl ester. Glutaryl-[acp] methyl ester + Malonyl-[acyl-carrier protein] <=> 3-Ketopimeloyl-[acp] methyl ester + CO2 + Acyl-carrier protein (R10119, EC 2.3.1.41). Catalysed by 3-oxoacyl-[acyl-carrier-protein] synthase I: fabB, NK667_25040.
Step 7: 3-Ketopimeloyl-[acp] methyl ester => 3-Hydroxypimeloyl-[acp] methyl ester. 3-Ketopimeloyl-[acp] methyl ester + NADPH + H+ <=> 3-Hydroxypimeloyl-[acp] methyl ester + NADP+ (R10120, EC 1.1.1.100). Catalysed by 3-oxoacyl-[acyl-carrier protein] reductase: NK667_01730.
Step 8: 3-Hydroxypimeloyl-[acp] methyl ester => Enoylpimeloyl-[acp] methyl ester. 3-Hydroxypimeloyl-[acp] methyl ester <=> Enoylpimeloyl-[acp] methyl ester + H2O (R10121, EC 4.2.1.59). Catalysed by 3-hydroxyacyl-[acyl-carrier-protein] dehydratase: fabZ.
Step 9: Enoylpimeloyl-[acp] methyl ester => Pimeloyl-[acyl-carrier protein] methyl ester. Enoylpimeloyl-[acp] methyl ester + NADPH + H+ <=> Pimeloyl-[acyl-carrier protein] methyl ester + NADP+ (R10122, EC 1.3.1.10). Catalysed by enoyl-[acyl-carrier protein] reductase I: fabI.
Step 10: Pimeloyl-[acyl-carrier protein] methyl ester => Pimeloyl-[acyl-carrier protein]. Pimeloyl-[acyl-carrier protein] methyl ester + H2O <=> Pimeloyl-[acyl-carrier protein] + Methanol (R09725, EC 3.1.1.85). Catalysed by pimeloyl-[acyl-carrier protein] methyl ester esterase: NK667_30215.

Reaction sequence 2 (genes listed for only part of it):
Step 1: Pimeloyl-[acyl-carrier protein] => 8-Amino-7-oxononanoate. Pimeloyl-[acyl-carrier protein] + L-Alanine <=> 8-Amino-7-oxononanoate + Acyl-carrier protein + CO2 (R10124, EC 2.3.1.47). Catalysed by 8-amino-7-oxononanoate synthase: bioF (NK667_30210).
Step 2: New starting compound: Pimeloyl-CoA => 8-Amino-7-oxononanoate. Pimeloyl-CoA + L-Alanine <=> 8-Amino-7-oxononanoate + CoA + CO2 (R03210, EC 2.3.1.47). Catalysed by 8-amino-7-oxononanoate synthase: bioF.
Step 3: 8-Amino-7-oxononanoate => 7,8-Diaminononanoate. Reaction R03231.
Step 4: 7,8-Diaminononanoate => Dethiobiotin. ATP + 7,8-Diaminononanoate + CO2 <=> ADP + Orthophosphate + Dethiobiotin (R03182, EC 6.3.3.3). Catalysed by dethiobiotin synthetase: bioD (NK667_30225).
Step 5: Dethiobiotin => Biotin. Dethiobiotin + Sulfur donor + 2 S-Adenosyl-L-methionine + 2 e- + 2 H+ <=> Biotin + 2 L-Methionine + 2 5'-Deoxyadenosine (R01078, EC 2.8.1.6). Catalysed by biotin synthase: bioB (NK667_30205).

Further reactions:
8-Amino-7-(carboxyamino)nonanoate => Dethiobiotin. 8-Amino-7-(carboxyamino)nonanoate + ATP <=> Dethiobiotin + ADP + Orthophosphate (R12934, EC 6.3.3.3). Catalysed by dethiobiotin synthetase: bioD.
Biotin => Biotinyl-5'-AMP. ATP + Biotin <=> Diphosphate + Biotinyl-5'-AMP (R01074, EC 6.3.4.15). Catalysed by BirA family transcriptional regulator, biotin operon repressor / biotin---[acetyl-CoA-carboxylase] ligase: birA (NK667_30635).
Biotinyl-5'-AMP => Holo-[carboxylase]. Biotinyl-5'-AMP + Apo-[carboxylase] <=> AMP + Holo-[carboxylase] (R05145, EC 6.3.4.15). Catalysed by BirA family transcriptional regulator, biotin operon repressor / biotin---[acetyl-CoA-carboxylase] ligase: birA.

Name of this pathway: Biotin metabolism - Pseudomonas nunensis
KEGG pathway pnb00780
Class: Metabolism > Metabolism of cofactors and vitamins

Biotin (vitamin H or vitamin B7) is the essential cofactor of biotin-dependent carboxylases, such as pyruvate carboxylase and acetyl-CoA carboxylase. Mammals cannot synthesize biotin, while in bacteria, fungi, and plants it is synthesized from pimelate thioester through different pathways. In E. coli and many organisms, pimelate thioester is derived from malonyl-ACP. The pathway starts with the methylation to malonyl-ACP methyl ester, followed by the fatty acid chain elongation cycle to form pimeloyl-ACP methyl ester, which is then demethylated to form pimeloyl-ACP. Pimeloyl-ACP is converted to biotin through the final four steps in the biotin bicyclic ring assembly, which are conserved among biotin-producing organisms. In B. subtilis, biotin is derived from pimeloyl-ACP formed by oxidative cleavage of long-chain acyl-ACPs. Some bacteria synthesize biotin from pimeloyl-CoA derived from pimelate. Biotin is covalently attached to biotin-dependent carboxylase by biotin protein ligase, also known as holocarboxylase synthase in mammals, to form an active holocarboxylase. After degradation of the biotinylated carboxylase into biocytin, it is further degraded by biotinidase to release free biotin, which is recycled in holocarboxylase synthesis. Biotin is catabolized by beta-oxidation of the valeric acid side chain or oxidation of sulfur in the heterocyclic ring.

Modules complete in this genome:
Biotin biosynthesis, pimeloyl-ACP/CoA => biotin (M00123)
Pimeloyl-ACP biosynthesis, BioC-BioH pathway, malonyl-ACP => pimeloyl-ACP (M00572)
